IMP biosynthesis via de novo pathway in Aspergillus phoenicis ATCC 13157

Class: Purine metabolism. Proteins placed by automatic annotation (unreviewed entries).

Sub-pathway: 5-amino-1-(5-phospho-D-ribosyl)imidazole from N(2)-formyl-N(1)-(5-phospho-D-ribosyl)glycinamide
Step 1 of 2: phosphoribosylformylglycinamidine synthase (EC 6.3.5.3). Genes: M752DRAFT_275070 (A0A370PNL8)
  N(2)-formyl-N(1)-(5-phospho-beta-D-ribosyl)glycinamide + L-glutamine + ATP + H2O = 2-formamido-N(1)-(5-O-phospho-beta-D-ribosyl)acetamidine + L-glutamate + ADP + phosphate + H(+) [RHEA:17129]
Step 2 of 2: phosphoribosylformylglycinamidine cyclo-ligase (EC 6.3.3.1); phosphoribosylamine--glycine ligase (EC 6.3.4.13). Genes: M752DRAFT_340261 (A0A370P4G3)
  2-formamido-N(1)-(5-O-phospho-beta-D-ribosyl)acetamidine + ATP = 5-amino-1-(5-phospho-beta-D-ribosyl)imidazole + ADP + phosphate + H(+) [RHEA:23032]
  5-phospho-beta-D-ribosylamine + glycine + ATP = N(1)-(5-phospho-beta-D-ribosyl)glycinamide + ADP + phosphate + H(+) [RHEA:17453]

Sub-pathway: 5-amino-1-(5-phospho-D-ribosyl)imidazole-4-carboxylate from 5-amino-1-(5-phospho-D-ribosyl)imidazole (carboxylase route)
Step 1 of 1: phosphoribosylaminoimidazole carboxylase (EC 4.1.1.21). Genes: M752DRAFT_233388 (A0A370PNA5)
  5-amino-1-(5-phospho-D-ribosyl)imidazole-4-carboxylate + H(+) = 5-amino-1-(5-phospho-beta-D-ribosyl)imidazole + CO2 [RHEA:10792]

Sub-pathway: 5-amino-1-(5-phospho-D-ribosyl)imidazole-4-carboxamide from 5-amino-1-(5-phospho-D-ribosyl)imidazole-4-carboxylate
Step 2 of 2: adenylosuccinate lyase (EC 4.3.2.2). Genes: M752DRAFT_234970 (A0A370PI25)
  N(6)-(1,2-dicarboxyethyl)-AMP = fumarate + AMP [RHEA:16853]
  (2S)-2-[5-amino-1-(5-phospho-beta-D-ribosyl)imidazole-4-carboxamido]succinate = 5-amino-1-(5-phospho-beta-D-ribosyl)imidazole-4-carboxamide + fumarate [RHEA:23920]

Sub-pathway: IMP from 5-formamido-1-(5-phospho-D-ribosyl)imidazole-4-carboxamide
Step 1 of 1: IMP cyclohydrolase (EC 3.5.4.10); phosphoribosylaminoimidazolecarboxamide formyltransferase (EC 2.1.2.3). Genes: M752DRAFT_273016 (A0A370PYL4)
  IMP + H2O = 5-formamido-1-(5-phospho-D-ribosyl)imidazole-4-carboxamide [RHEA:18445]
  (6R)-10-formyltetrahydrofolate + 5-amino-1-(5-phospho-beta-D-ribosyl)imidazole-4-carboxamide = 5-formamido-1-(5-phospho-D-ribosyl)imidazole-4-carboxamide + (6S)-5,6,7,8-tetrahydrofolate [RHEA:22192]

Not placed at a step:
Other members. Genes: M752DRAFT_241927 (A0A370P5Y4), M752DRAFT_287091 (A0A370P6R8)
